TRNA-queuosine biosynthesis in Paenibacillus terrae

Class: tRNA modification. Proteins placed by automatic annotation (unreviewed entries).

Member: preQ1 synthase (EC 1.7.1.13). Genes: queF (QD47_06065, A0A0D7X5Q4)
  7-aminomethyl-7-carbaguanine + 2 NADP(+) = 7-cyano-7-carbaguanine + 2 NADPH + 3 H(+) [RHEA:13409]
Member: tRNA-guanosine(34) preQ1 transglycosylase (EC 2.4.2.29). Genes: tgt (QD47_23190, A0A0D7WVX9)
  7-aminomethyl-7-carbaguanine + guanosine(34) in tRNA = 7-aminomethyl-7-carbaguanosine(34) in tRNA + guanine [RHEA:24104]
Member: S-adenosylmethionine:tRNA ribosyltransferase-isomerase (EC 2.4.99.17). Genes: queA (QD47_23195, A0A0D7X020)
  7-aminomethyl-7-carbaguanosine(34) in tRNA + S-adenosyl-L-methionine = epoxyqueuosine(34) in tRNA + adenine + L-methionine + 2 H(+) [RHEA:32155]
